Pathway: Galactose metabolism - Leucoraja erinaceus (little skate)
KEGG pathway leri00052
Organism: Leucoraja erinaceus (little skate) (Eukaryotes > Animals > other Vertebrates > Cartilaginous fishes)
Projected from a reference pathway through KEGG orthologs, so not all of it need apply to this organism.
Class: Metabolism > Carbohydrate metabolism

[Galactose degradation, Leloir pathway, galactose => alpha-D-glucose-1P (module M00632, complete in this genome)]
Step 1: D-Galactose <=> alpha-D-Galactose (R10619, EC 5.1.3.3). Catalysed by aldose 1-epimerase: galm (129699503).
Step 2: alpha-D-Galactose => alpha-D-Galactose 1-phosphate. ATP + alpha-D-Galactose <=> ADP + alpha-D-Galactose 1-phosphate (R01092, EC 2.7.1.6). Catalysed by galactokinase: galk1 (129708334).
Step 3: alpha-D-Galactose 1-phosphate + UDP-glucose <=> UDP-alpha-D-galactose + D-Glucose 1-phosphate. UDP-glucose + alpha-D-Galactose 1-phosphate <=> D-Glucose 1-phosphate + UDP-alpha-D-galactose (R00955, EC 2.7.7.12). Catalysed by UDPglucose--hexose-1-phosphate uridylyltransferase: galt (129695310).
Step 4: UDP-alpha-D-galactose <=> UDP-glucose. UDP-glucose <=> UDP-alpha-D-galactose (R00291, EC 5.1.3.2). Catalysed by UDP-glucose 4-epimerase: 129709710, 129709711.

[Further reactions]
- D-Tagatose 6-phosphate <=> D-Tagatose 1,6-bisphosphate. D-Tagatose 6-phosphate + ATP <=> D-Tagatose 1,6-bisphosphate + ADP (R03236, EC 2.7.1.11). Catalysed by 6-phosphofructokinase 1: 129698900, pfkpb (129715449).
- D-Tagatose 6-phosphate <=> D-Tagatose 1,6-bisphosphate. CTP + D-Tagatose 6-phosphate <=> CDP + D-Tagatose 1,6-bisphosphate (R03237, EC 2.7.1.11). Catalysed by 6-phosphofructokinase 1: 129698900, pfkpb.
- D-Tagatose 6-phosphate <=> D-Tagatose 1,6-bisphosphate. UTP + D-Tagatose 6-phosphate <=> UDP + D-Tagatose 1,6-bisphosphate (R03238, EC 2.7.1.11). Catalysed by 6-phosphofructokinase 1: 129698900, pfkpb.
- D-Tagatose 6-phosphate <=> D-Tagatose 1,6-bisphosphate. ITP + D-Tagatose 6-phosphate <=> IDP + D-Tagatose 1,6-bisphosphate (R03239, EC 2.7.1.11). Catalysed by 6-phosphofructokinase 1: 129698900, pfkpb.
- UDP-alpha-D-galactose => Lactose. UDP-alpha-D-galactose + D-Glucose <=> UDP + Lactose (R00503, EC 2.4.1.22). Catalysed by beta-1,4-galactosyltransferase 1: 129695578; beta-1,4-galactosyltransferase 2: 129711099, b4galt2 (129700870).
- Lactose => alpha-D-Glucose + D-Galactose. Lactose + H2O <=> alpha-D-Glucose + D-Galactose (R01678, EC 3.2.1.108, 3.2.1.23). Catalysed by lactase-phlorizin hydrolase: 129699039; beta-galactosidase: 129710798.
- alpha-D-Glucose <=> alpha-D-Glucose 6-phosphate. ATP + alpha-D-Glucose <=> ADP + alpha-D-Glucose 6-phosphate (R01786, EC 2.7.1.1, 2.7.1.2). Catalysed by hexokinase: hk2 (129713428), 129704285, hk1 (129704286); glucokinase: gck (129713266).
- alpha-D-Glucose 6-phosphate <=> alpha-D-Glucose. alpha-D-Glucose 6-phosphate + H2O <=> alpha-D-Glucose + Orthophosphate (R01788, EC 3.1.3.9). Catalysed by glucose-6-phosphatase: 129710274, 129710275, 129710276, g6pc3 (129710328).
- Sucrose => D-Glucose + D-Fructose. Sucrose + H2O <=> D-Fructose + D-Glucose (R00801, EC 3.2.1.20). Catalysed by maltase-glucoamylase: si (129703681); lysosomal alpha-glucosidase: gaa2 (129706825), 129708287, 129708288; neutral alpha-glucosidase C: 129700442.
- D-Glucose 1-phosphate <=> UDP-glucose. UTP + D-Glucose 1-phosphate <=> Diphosphate + UDP-glucose (R00289, EC 2.7.7.9). Catalysed by UTP--glucose-1-phosphate uridylyltransferase: ugp2b (129699220).
- D-Glucose 1-phosphate <=> alpha-D-Glucose 6-phosphate (R00959, EC 5.4.2.2). Catalysed by phosphoglucomutase: pgm1 (129701102); phosphoglucomutase / phosphopentomutase: pgm2 (129698604).

[Compounds on the reference map, across all species]
UDP-glucose; D-Glucose; UDP-alpha-D-galactose; D-Fructose 6-phosphate; Sucrose; D-Fructose; D-Glucose 1-phosphate; Glycerone phosphate; Glycerol; D-Glyceraldehyde 3-phosphate; D-Galactose; myo-Inositol; D-Mannose; Lactose; alpha-D-Glucose; alpha-D-Galactose 1-phosphate; Raffinose; D-Glyceraldehyde; alpha-D-Glucose 6-phosphate; D-Sorbitol; D-Tagatose; D-Galactonate; alpha-D-Galactose; D-Tagatose 6-phosphate; D-Galactose 6-phosphate; N-Acetyl-D-galactosamine; 2-Dehydro-3-deoxy-D-galactonate; alpha-D-Galactosyl-(1->3)-1D-myo-inositol; 2-Dehydro-3-deoxy-6-phospho-D-galactonate; Stachyose; Galactitol; D-Galactosamine; D-Galactono-1,5-lactone; D-Galactono-1,4-lactone; UDP-alpha-D-galactofuranose; D-Tagatose 1,6-bisphosphate; Lactose 6'-phosphate; Melibiitol; Epimelibiose; 3-beta-D-Galactosyl-sn-glycerol; Melibiose; D-Gal alpha 1->6D-Gal alpha 1->6D-Glucose; Galactan; Galactitol 1-phosphate; N-Acetyl-D-galactosamine 6-phosphate; D-Galactosamine 6-phosphate

[Modules complete in this genome]
- Galactose degradation, Leloir pathway, galactose => alpha-D-glucose-1P (M00632)
- UDP-Gal biosynthesis, Gal => UDP-Gal (M00554)

[Related pathways]
- Glycolysis / Gluconeogenesis; Pentose phosphate pathway; Pentose and glucuronate interconversions; Fructose and mannose metabolism; Amino sugar and nucleotide sugar metabolism
